# Alanine, aspartate and glutamate metabolism - Candidatus Steffania adelgidicola
KEGG pathway sade00250
Organism: Candidatus Steffania adelgidicola (Prokaryotes > Bacteria > other Gammaproteobacteria > Steffania)
The steps and any description are KEGG's general ones. This genome's genes are matched to them by orthology.
Only part of this genome's gene assignments is listed here.
Class: Metabolism > Amino acid metabolism

[Reactions]
- L-Glutamine => Ammonia + L-Glutamate. L-Glutamine + H2O <=> L-Glutamate + Ammonia (R00256, EC 6.3.5.5). Catalysed by carbamoyl-phosphate synthase large subunit: carB (GFK82_00821); carbamoyl-phosphate synthase small subunit: carA (GFK82_00820).
- L-Glutamine => Carbamoyl phosphate. 2 ATP + L-Glutamine + HCO3- + H2O <=> 2 ADP + Orthophosphate + L-Glutamate + Carbamoyl phosphate (R00575, EC 6.3.5.5). Catalysed by carbamoyl-phosphate synthase large subunit: carB; carbamoyl-phosphate synthase small subunit: carA.
- L-Glutamine => D-Glucosamine 6-phosphate. L-Glutamine + D-Fructose 6-phosphate <=> L-Glutamate + D-Glucosamine 6-phosphate (R00768, EC 2.6.1.16). Catalysed by glutamine---fructose-6-phosphate transaminase (isomerizing): glmS (GFK82_00832).
- L-Asparagine => L-Aspartate. L-Asparagine + H2O <=> L-Aspartate + Ammonia (R00485, EC 3.5.1.1). Catalysed by L-asparaginase: ansA (GFK82_00090).
- L-Aspartate => N6-(1,2-Dicarboxyethyl)-AMP. GTP + IMP + L-Aspartate <=> GDP + Orthophosphate + N6-(1,2-Dicarboxyethyl)-AMP (R01135, EC 6.3.4.4). Catalysed by adenylosuccinate synthase: purA (GFK82_00010).
- N6-(1,2-Dicarboxyethyl)-AMP => Fumarate. N6-(1,2-Dicarboxyethyl)-AMP <=> Fumarate + AMP (R01083, EC 4.3.2.2). Catalysed by adenylosuccinate lyase: purB (GFK82_00203).
- L-Aspartate => N-Carbamoyl-L-aspartate. Carbamoyl phosphate + L-Aspartate <=> Orthophosphate + N-Carbamoyl-L-aspartate (R01397, EC 2.1.3.2). Catalysed by aspartate carbamoyltransferase catalytic subunit: pyrB (GFK82_00656); aspartate carbamoyltransferase regulatory subunit: pyrI (GFK82_00406).
- L-Aspartate => N-(L-Arginino)succinate. ATP + L-Citrulline + L-Aspartate <=> AMP + Diphosphate + N-(L-Arginino)succinate (R01954, EC 6.3.4.5). Catalysed by argininosuccinate synthase: argG (GFK82_00411).
- N-(L-Arginino)succinate => Fumarate. N-(L-Arginino)succinate <=> Fumarate + L-Arginine (R01086, EC 4.3.2.1). Catalysed by argininosuccinate lyase: argH (GFK82_00248).
